indole-3-acetate biosynthesis VI (bacteria) in Minicystis rosea
Subsystem of Minicystis-rosea (paromita98/RECONSTRUCTION-OF-GENOME-SCALE-METABOLIC-MODEL), a genome-scale metabolic model of Minicystis rosea. It holds 4 reactions and 3 genes.

1. L-Tryptophan:2-oxoglutarate aminotransferase, EC 2.6.1.1, 2.6.1.57, 2.6.1.27
   2-Oxoglutarate + L-Tryptophan <=> L-Glutamate + Indolepyruvate  (cytosol)
   Genes: NZ_CP016211_1_1309306_1310451

2. 5-Hydroxy-L-tryptophan:2-oxoglutarate aminotransferase, EC 2.6.1.1, 2.6.1.57, 2.6.1.27
   2-Oxoglutarate + 5-Hydroxy-L-tryptophan <=> L-Glutamate + 5-Hydroxyindolepyruvate  (cytosol)
   Genes: NZ_CP016211_1_1309306_1310451

3. 3-(indol-3-yl)pyruvate carboxy-lyase [(2-indol-3-yl)acetaldehyde-forming], EC 4.1.1.43
   H+ + Indolepyruvate => CO2 + Indoleacetaldehyde  (cytosol)
   Genes: NZ_CP016211_1_259470_260462 or NZ_CP016211_1_9923529_9924509

4. indole-3-acetaldehyde:oxygen oxidoreductase, EC 1.2.3.7
   H2O + O2 + Indoleacetaldehyde => H+ + H2O2 + Indoleacetate  (cytosol)